Organism: Furfurilactobacillus rossiae L1, genome GCF_013394005.1 (Bacilli); 4 of 12 orthologous groups of one pathway present.

- MenH, 2-succinyl-6-hydroxy-2,4-cyclohexadiene-1-carboxylate synthase (COG0596; EC 4.2.99.20): LROSL1_RS00350 (WP_017261128.1, 292 aa), LROSL1_RS02735 (WP_178913654.1, 283 aa), LROSL1_RS07715 (WP_178914252.1, 263 aa), LROSL1_RS08455 (WP_178914346.1, 267 aa), LROSL1_RS10580 (WP_178914530.1, 276 aa), LROSL1_RS10860 (WP_017260464.1, 303 aa), LROSL1_RS11385 (WP_225440584.1, 306 aa)
- MenA, 1,4-dihydroxy-2-naphthoate polyprenyltransferase (COG1575; EC 2.5.1.74): LROSL1_RS04495 (WP_178913866.1, 306 aa), LROSL1_RS05115 (WP_178913941.1, 332 aa), LROSL1_RS05120 (WP_178913942.1, 324 aa), LROSL1_RS10035 (WP_178914482.1, 305 aa)
- Add, 6-amino-6-deoxyfutalosine deaminase (COG1816; EC 3.5.4.40): LROSL1_RS11830 (WP_178914701.1, 336 aa)
- MtnN, Futalosine hydrolase (COG0775; EC 3.2.2.26): LROSL1_RS08660 (WP_017262826.1, 231 aa)
Not found in this genome: MenF (COG1169), MenD (COG1165), MenC (COG1441), MenE/FadK (COG0318), MenB (COG0447), FadM (COG0824), MqnA (COG1427), MqnD (COG2107)

Pathway or system: Menaquinone biosynthesis.
